Lipoprotein biosynthesis (N-acyl transfer) in Iocasia frigidifontis

Class: Protein modification. Proteins placed by automatic annotation (unreviewed entries).

Member: apolipoprotein N-acyltransferase (EC 2.3.1.269). Genes: lnt (GM661_09155, A0A8A7K8K7)
  N-terminal S-1,2-diacyl-sn-glyceryl-L-cysteinyl-[lipoprotein] + a glycerophospholipid = N-acyl-S-1,2-diacyl-sn-glyceryl-L-cysteinyl-[lipoprotein] + a 2-acyl-sn-glycero-3-phospholipid + H(+) [RHEA:48228]
